Organism: Alkalidesulfovibrio alkalitolerans DSM 16529. Proteins placed by automatic annotation (unreviewed entries).

Sub-pathway: acetyl-CoA from acetate
Step 1 of 2: acetate kinase (EC 2.7.2.1). Genes: ackA (dsat_2106, S7TFN8)
  acetate + ATP = acetyl phosphate + ADP [RHEA:11352]
Step 2 of 2: phosphate acetyltransferase (EC 2.3.1.8). Genes: dsat_2105 (S7UN38)
  acetyl-CoA + phosphate = acetyl phosphate + CoA [RHEA:19521]

Pathway: acetyl-CoA biosynthesis (metabolic intermediate biosynthesis) in Alkalidesulfovibrio alkalitolerans DSM 16529.
